Organism: Paraphoma chrysanthemicola. Proteins placed by automatic annotation (unreviewed entries).

Sub-pathway: isopentenyl diphosphate from (R)-mevalonate
Step 1 of 3: mevalonate kinase (EC 2.7.1.36). Genes: FB567DRAFT_503001 (A0A8K0QXA3)
  (R)-mevalonate + ATP = (R)-5-phosphomevalonate + ADP + H(+) [RHEA:17065]
Step 2 of 3: phosphomevalonate kinase (EC 2.7.4.2). Genes: FB567DRAFT_35327 (A0A8K0W586)
  (R)-5-phosphomevalonate + ATP = (R)-5-diphosphomevalonate + ADP [RHEA:16341]
Step 3 of 3: diphosphomevalonate decarboxylase (EC 4.1.1.33). Genes: FB567DRAFT_3751 (A0A8K0RIM3)
  (R)-5-diphosphomevalonate + ATP = isopentenyl diphosphate + ADP + CO2 + phosphate [RHEA:23732]

Not placed at a step:
Other members. Genes: FB567DRAFT_251363 (A0A8K0VRC2)

Pathway: isopentenyl diphosphate biosynthesis via mevalonate pathway (isoprenoid biosynthesis) in Paraphoma chrysanthemicola.
